Target: Slk
Organism: Mus musculus (translated from human by orthology)
Evidence: text mining, prediction, high-throughput screens or automatic expansion of pathway diagrams; not curated as such by hand
Identifier: O54988
Protein name: STE20-like serine/threonine-protein kinase

Text-mined or predicted regulation:
1. Egf (Pro-epidermal growth factor) acts on Slk [BEL-Large-Corpus; PMID 17081983]
2. Transcription factors without a cited paper, each regulates transcription of Slk: Cebpa, Ctcf, E2f1, E2f4, Ets1, Foxa1, Gata3, Mitf, Stat1, Tfap2c [PAZAR, DoRothEA confidence D]
3. Phosphorylation at Ser189 by Egf [BEL-Large-Corpus; PMID 17081983]